# Phenylalanine metabolism - Methylomonas denitrificans
KEGG pathway mdn00360
Organism: Methylomonas denitrificans (Prokaryotes > Bacteria > other Gammaproteobacteria > Methylomonas)
The steps and any description are KEGG's general ones. This genome's genes are matched to them by orthology.
Class: Metabolism > Amino acid metabolism

## Reactions
- trans-Cinnamate => cis-3-(3-Carboxyethenyl)-3,5-cyclohexadiene-1,2-diol. trans-Cinnamate + Oxygen + NADH + H+ <=> cis-3-(3-Carboxyethenyl)-3,5-cyclohexadiene-1,2-diol + NAD+ (R06783, EC 1.14.12.19). Catalysed by 3-phenylpropionate/trans-cinnamate dioxygenase ferredoxin component: JT25_017480.
- Phenylpropanoate => cis-3-(Carboxy-ethyl)-3,5-cyclo-hexadiene-1,2-diol. Phenylpropanoate + Oxygen + NADH + H+ <=> cis-3-(Carboxy-ethyl)-3,5-cyclo-hexadiene-1,2-diol + NAD+ (R06782, EC 1.14.12.19). Catalysed by 3-phenylpropionate/trans-cinnamate dioxygenase ferredoxin component: JT25_017480.
- Phenylpyruvate <=> L-Phenylalanine. L-Phenylalanine + 2-Oxoglutarate <=> Phenylpyruvate + L-Glutamate (R00694, EC 2.6.1.1, 2.6.1.9). Catalysed by aspartate aminotransferase: JT25_022170; histidinol-phosphate aminotransferase: JT25_007290, JT25_021220.
- Phenylpyruvate <=> 2-Hydroxy-3-phenylpropenoate (R01378, EC 5.3.2.1). Catalysed by phenylpyruvate tautomerase: JT25_012665.
- D-Phenylalanine <=> Phenylpyruvate. D-Phenylalanine + 2-Oxoglutarate <=> Phenylpyruvate + D-Glutamate (R01582, EC 2.6.1.21). Catalysed by D-alanine transaminase: JT25_005315.
- 2-Phenylacetamide => Phenylacetic acid. 2-Phenylacetamide + H2O <=> Phenylacetic acid + Ammonia (R02540, EC 3.5.1.4). Catalysed by amidase: JT25_020195.
- Phenethylamine <=> Phenylacetaldehyde. Phenethylamine + Oxygen + H2O <=> Phenylacetaldehyde + Ammonia + Hydrogen peroxide (R02613, EC 1.4.3.4). Catalysed by monoamine oxidase: JT25_002500, JT25_019805.
